Organism: Meleagris gallopavo. Proteins placed by automatic annotation (unreviewed entries).

Sub-pathway: AMP from IMP
Step 1 of 2: adenylosuccinate synthase (EC 6.3.4.4). Genes: LOC100544434 (G1NG22), ADSS1 (G1NL53), ENSMGAG00000021050.1 (A0A803XZ14)
  IMP + L-aspartate + GTP = N(6)-(1,2-dicarboxyethyl)-AMP + GDP + phosphate + 2 H(+) [RHEA:15753]
Step 2 of 2: adenylosuccinate lyase (EC 4.3.2.2). Genes: ADSL (G1NIA1)
  N(6)-(1,2-dicarboxyethyl)-AMP = fumarate + AMP [RHEA:16853]
  (2S)-2-[5-amino-1-(5-phospho-beta-D-ribosyl)imidazole-4-carboxamido]succinate = 5-amino-1-(5-phospho-beta-D-ribosyl)imidazole-4-carboxamide + fumarate [RHEA:23920]

Pathway: AMP biosynthesis via de novo pathway (purine metabolism) in Meleagris gallopavo.
